16S rRNA modification in Natronosporangium hydrolyticum DSM 106523

Genome GCF_016925615.1 (Actinomycetota); 10 of 16 orthologous groups present.

- RsmA, 16S rRNA A1518 and A1519 N6-dimethyltransferase RsmA/KsgA/DIM1 (COG0030; EC 2.1.1.182): JQS43_RS03540 (WP_239677623.1, 287 aa), JQS43_RS12285 (WP_239679207.1, 203 aa)
- RsmB, 16S rRNA C967 or C1407 C5-methylase, RsmB/RsmF family (COG0144; EC 2.1.1.176): JQS43_RS12390 (WP_239679226.1, 469 aa)
- RsmC, 16S rRNA G1207 or 23S rRNA G1835 methylase RsmC/RlmG (COG2813; EC 2.1.1.172;EC 2.1.1.174): JQS43_RS04140 (WP_239677725.1, 208 aa)
- RsmD, 16S rRNA G966 N2-methylase RsmD (COG0742; EC 2.1.1.171): JQS43_RS18550 (WP_239675659.1, 186 aa)
- RsmE, 16S rRNA U1498 N3-methylase RsmE (COG1385; EC 2.1.1.193): JQS43_RS07330 (WP_239678301.1, 242 aa)
- RsmG, 16S rRNA G527 N7-methylase RsmG (COG0357; EC 2.1.1.170): JQS43_RS25955 (WP_239676982.1, 280 aa)
- RsmI, 16S rRNA C1402 (ribose-2'-O) methylase RsmI (COG0313; EC 2.1.1.198): JQS43_RS21750 (WP_239676227.1, 285 aa)
- RimM, 16S rRNA maturation factor RimM (COG0806): JQS43_RS18300 (WP_239679487.1, 173 aa)
- RsuA, 16S rRNA U516 or 23S rRNA U2605 pseudouridylate synthase RsuA (COG1187; EC 5.4.99.19): JQS43_RS12870 (WP_239674633.1, 254 aa)
- YbeY, 16S rRNA maturation RNase YbeY (COG0319): JQS43_RS07370 (WP_239678309.1, 154 aa)
Not found in this genome: RmsH (COG0275), IMP4 (COG2136), Nop10 (COG2260), Tsr3 (COG2042), GAR1 (COG3277), RlmE (COG0293)
